Glutathione biosynthesis in Gluconobacter aidae

Class: Sulfur metabolism. Proteins placed by automatic annotation (unreviewed entries).

Sub-pathway: glutathione from L-cysteine and L-glutamate
Step 2 of 2: glutathione synthase (EC 6.3.2.3). Genes: gshB (GFJ39_04325, A0A7X1SPQ2)
  gamma-L-glutamyl-L-cysteine + glycine + ATP = glutathione + ADP + phosphate + H(+) [RHEA:13557]
